Organism: Homo sapiens
Evidence: text mining, prediction, high-throughput screens or automatic expansion of pathway diagrams; not curated as such by hand

Text-mined or predicted regulation:
- TP53 (Cellular tumor antigen p53) regulates transcription of [this gene product] [PAZAR, DoRothEA confidence D; PMID 21394211]
- Transcription factors without a cited paper, each regulates transcription of [this gene product]: CEBPA, EGR1, ESR1, ETS1, GATA3, SPI1, STAT1, TFAP2C [PAZAR, DoRothEA confidence D]; CTCF, NFYA, NFYB, PBX3, ZEB1 [ENCODE-proximal]; FOS [ENCODE-proximal, PAZAR, DoRothEA confidence D]; IRF3 [ReMap, DoRothEA confidence D]; MITF [JASPAR, PAZAR, DoRothEA confidence C]

Target: NIPAL3
Identifier: Q6P499
Protein name: NIPA-like protein 3